Glycolysis in Euglena clara

Class: Carbohydrate degradation. Proteins placed by automatic annotation (unreviewed entries).

Sub-pathway: D-glyceraldehyde 3-phosphate from glycerone phosphate
Step 1 of 1: triose-phosphate isomerase (EC 5.3.1.1). Genes: A0A0S3IU60, A0A0S3IUV6
  D-glyceraldehyde 3-phosphate = dihydroxyacetone phosphate [RHEA:18585]

Sub-pathway: pyruvate from D-glyceraldehyde 3-phosphate
Step 1 of 5: glyceraldehyde-3-phosphate dehydrogenase (phosphorylating) (EC 1.2.1.12); glyceraldehyde-3-phosphate dehydrogenase (NAD(P)(+)) (phosphorylating) (EC 1.2.1.59). Genes: A0A0S3ITX5, A0A0S3IUL9
  D-glyceraldehyde 3-phosphate + phosphate + NAD(+) = (2R)-3-phospho-glyceroyl phosphate + NADH + H(+) [RHEA:10300]
Step 1 of 5: glyceraldehyde-3-phosphate dehydrogenase (phosphorylating) (EC 1.2.1.12); glyceraldehyde-3-phosphate dehydrogenase (NAD(P)(+)) (phosphorylating) (EC 1.2.1.59). Genes: A0A0S3IUP5
  D-glyceraldehyde 3-phosphate + phosphate + NAD(+) = (2R)-3-phospho-glyceroyl phosphate + NADH + H(+) [RHEA:10300]
  D-glyceraldehyde 3-phosphate + phosphate + NADP(+) = (2R)-3-phospho-glyceroyl phosphate + NADPH + H(+) [RHEA:10296]
